G1/S transition

Organism: Dioscorea rotundata
Source: Plant Reactome R-DRO-9640887

Inferred computationally, by protein orthology, from the curated rice pathway; names of forms and residue numbers follow that pathway's proteins.

Parent pathway: Mitosis
Contains the pathways:
- Assembly of pre-replication complex (followed by: Activation of pre-replication complex)
- Activation of pre-replication complex

Steps in order:

Step 1. Activation of E2F:DP complex
Inputs: DP:E2F:RBR
Outputs: DP:E2F + phospho-DRNTG_22588 (LOC120276393)
Takes place in: nucleoplasm
Enzyme or catalyst: Phospho-CDKA:CycD, cyclin-dependent protein serine/threonine kinase activity (EC 2.7.11.22)
Where:
  DP:E2F:RBR = complex of DP, Homologues of E2F1, LOC120276393
  DP = any of LOC120258113, LOC120275842
  Homologues of E2F1 = any of LOC120259935, LOC120270990
  DP:E2F = complex of DP, Homologues of E2F1
  phospho-DRNTG_22588 (LOC120276393): with phosphorylated residue
  Phospho-CDKA:CycD = complex of CycD, Ghost homologue of Phospho-CDKA
  CycD = any of LOC120283873, LOC120262958

Members (sub-pathways included) (27): DRNTG_11650, LOC120249756, LOC120252834, LOC120252995, LOC120255907, LOC120257412, LOC120257494, LOC120258113, LOC120259935, LOC120261479, LOC120262274, LOC120262958, LOC120263517, LOC120269944, LOC120270990, LOC120275595, LOC120275842, LOC120276393, LOC120276534, LOC120276708, LOC120280178, LOC120281001, LOC120282476, LOC120282694, LOC120283694, LOC120283873, LOC120283941